Pathway: Bacterial chemotaxis - Pseudoalteromonas agarivorans
KEGG pathway paga02030
Organism: Pseudoalteromonas agarivorans (Prokaryotes > Bacteria > other Gammaproteobacteria > Pseudoalteromonas)
Derived from the reference map by orthology, which does not show that the pathway is active here.
Class: Cellular Processes > Cell motility

Interactions and regulation (reference wiring, genes placed by orthology)
  cheA activates cheB and cheV by phosphorylation.
  cheB activates and inhibits mcp/PAGA_a3265 [mcp] and aer by demethylation.
  aer activates the complex of cheW + cheA.
  mcp/PAGA_a3265 [mcp] activates the complex of cheW + cheA.
  cheD activates mcp/PAGA_a3265 [mcp] and aer.
  cheR activates and inhibits mcp/PAGA_a3265 [mcp] and aer by methylation.
  The complex of fliN + fliM + fliG acts indirectly on the complex of motA + motB.
  D-Ribose activates rbsB.

Genes
  cheR (PAGA_a1066): chemotaxis protein methyltransferase CheR [K00575; EC 2.1.1.80]
  cheR (PAGA_a3719): chemotaxis protein methyltransferase CheR [K00575; EC 2.1.1.80]
  fliG (PAGA_a1101): flagellar motor switch protein FliG [K02410]
  fliM (PAGA_a1112): flagellar motor switch protein FliM [K02416]
  fliN (PAGA_a1113): flagellar motor switch protein FliN [K02417]
  motA (PAGA_a1130): chemotaxis protein MotA [K02556]
  motA (PAGA_a2988): chemotaxis protein MotA [K02556]
  motB (PAGA_a1131): chemotaxis protein MotB [K02557]
  motB (PAGA_a2987): chemotaxis protein MotB [K02557]
  mcp (PAGA_a2807): methyl-accepting chemotaxis protein [K03406]
  mcp (PAGA_a2878): methyl-accepting chemotaxis protein [K03406]
  PAGA_a3265: hypothetical protein [K03406]
  mcp (PAGA_a3483): methyl-accepting chemotaxis protein [K03406]
  cheA (PAGA_a1128): two-component system, chemotaxis family, sensor kinase CheA [K03407; EC 2.7.13.3]
  cheA (PAGA_a3722): two-component system, chemotaxis family, sensor kinase CheA [K03407; EC 2.7.13.3]
  cheW (PAGA_a1133): purine-binding chemotaxis protein CheW [K03408]
  cheW (PAGA_a1134): purine-binding chemotaxis protein CheW [K03408]
  cheW (PAGA_a3721): purine-binding chemotaxis protein CheW [K03408]
  cheX (PAGA_a0583): chemotaxis protein CheX [K03409]
  cheD (PAGA_a3718): chemotaxis protein CheD [K03411; EC 3.5.1.44]
  cheB (PAGA_a1129): two-component system, chemotaxis family, response regulator CheB [K03412; EC 3.1.1.61, 3.5.1.44]
  cheB (PAGA_a3717): two-component system, chemotaxis family, response regulator CheB [K03412; EC 3.1.1.61, 3.5.1.44]
  cheZ (PAGA_a1126): chemotaxis protein CheZ [K03414]
  cheV (PAGA_a1065): two-component system, chemotaxis family, chemotaxis protein CheV [K03415]
  aer (PAGA_a2692): aerotaxis receptor [K03776]
  rbsB (PAGA_a3223): ribose transport system substrate-binding protein [K10439]
